Organism: Dioscorea dumetorum
Source: MapMan bin assignment (PLAZA 5.0)

Genes assigned to this bin (2):
- DDU351G0006
- DDU613G0396

MapMan bin: Protein homeostasis > ubiquitin-proteasome system > ubiquitin-fold protein deconjugation > RUB deconjugation > COP9 signalosome complex > component CSN1
Identifier: 19.2.3.3.1.1
Parent bin: Protein homeostasis > ubiquitin-proteasome system > ubiquitin-fold protein deconjugation > RUB deconjugation > COP9 signalosome complex
